A KEGG organism pathway
Organism: Pandoraea sp. NE5 (Prokaryotes > Bacteria > Betaproteobacteria > Pandoraea)
The steps and any description are KEGG's general ones. This genome's genes are matched to them by orthology.

Reactions
  UDP-glucose => UDP-glucuronate. UDP-glucose + H2O + 2 NAD+ <=> UDP-glucuronate + 2 NADH + 2 H+ (R00286, EC 1.1.1.22). Catalysed by UDPglucose 6-dehydrogenase: udg (PanNE5_02370).
  L-Gulonate <=> L-Gulono-1,4-lactone. L-Gulono-1,4-lactone + H2O <=> L-Gulonate (R02933, EC 3.1.1.17). Catalysed by gluconolactonase: PanNE5_23110, PanNE5_30590.
  D-Glucuronolactone <=> D-Glucarate. D-Glucuronolactone + NAD+ + 2 H2O <=> D-Glucarate + NADH + H+ (R02957, EC 1.2.1.3). Catalysed by aldehyde dehydrogenase (NAD+): PanNE5_00890, PanNE5_01810, PanNE5_27970, PanNE5_37000, aldA (PanNE5_38600).
  D-Glucarate <=> 5-Dehydro-4-deoxy-D-glucarate. D-Glucarate <=> 5-Dehydro-4-deoxy-D-glucarate + H2O (R02752, EC 4.2.1.40). Catalysed by glucarate dehydratase: PanNE5_22780, PanNE5_23120.
  5-Dehydro-4-deoxy-D-glucarate <=> 2,5-Dioxopentanoate. 5-Dehydro-4-deoxy-D-glucarate <=> 2,5-Dioxopentanoate + H2O + CO2 (R02279, EC 4.2.1.41). Catalysed by 5-dehydro-4-deoxyglucarate dehydratase: PanNE5_22870.
  2,5-Dioxopentanoate <=> 2-Oxoglutarate. 2,5-Dioxopentanoate + NADP+ + H2O <=> 2-Oxoglutarate + NADPH + H+ (R00264, EC 1.2.1.26, 1.2.1.3). Catalysed by aldehyde dehydrogenase (NAD+): PanNE5_00890, PanNE5_01810, PanNE5_27970, PanNE5_37000, aldA; 2,5-dioxopentanoate dehydrogenase: PanNE5_22860.
  5-Dehydro-4-deoxy-D-glucarate <=> 2-Hydroxy-3-oxopropanoate + Pyruvate. 5-Dehydro-4-deoxy-D-glucarate <=> Pyruvate + 2-Hydroxy-3-oxopropanoate (R02754, EC 4.1.2.20). Catalysed by 2-dehydro-3-deoxyglucarate aldolase: PanNE5_18710.
  2-Hydroxy-3-oxopropanoate + Pyruvate <=> 2-Dehydro-3-deoxy-D-glucarate (R03277, EC 4.1.2.20). Catalysed by 2-dehydro-3-deoxyglucarate aldolase: PanNE5_18710.
  D-Glucarate <=> 2-Dehydro-3-deoxy-D-glucarate. D-Glucarate <=> 2-Dehydro-3-deoxy-D-glucarate + H2O (R08056, EC 4.2.1.40). Catalysed by glucarate dehydratase: PanNE5_22780, PanNE5_23120.
  D-Galacturonate => D-Galactaro-1,5-lactone. D-Galacturonate + NAD+ <=> D-Galactaro-1,5-lactone + NADH + H+ (R10841, EC 1.1.1.203). Catalysed by uronate dehydrogenase: PanNE5_18050.
  D-Galactarate <=> 5-Dehydro-4-deoxy-D-glucarate. D-Galactarate <=> 5-Dehydro-4-deoxy-D-glucarate + H2O (R05608, EC 4.2.1.42). Catalysed by galactarate dehydratase: garD (PanNE5_22880).

Name of this pathway: Ascorbate and aldarate metabolism - Pandoraea sp. NE5
KEGG pathway pann00053
Class: Metabolism > Carbohydrate metabolism
